Glycerophospholipid metabolism - Clostridium novyi
KEGG pathway cno00564
Organism: Clostridium novyi (Prokaryotes > Bacteria > Clostridia > Clostridium)
Genes are placed on KEGG's reference pathway by orthology. The organism may not use every step.
Class: Metabolism > Lipid metabolism

[Phosphatidylethanolamine (PE) biosynthesis, PA => PS => PE (module M00093, complete in this genome)]
Step 1: Phosphatidate => CDP-diacylglycerol. CTP + Phosphatidate <=> Diphosphate + CDP-diacylglycerol (R01799, EC 2.7.7.41). Catalysed by phosphatidate cytidylyltransferase: cdsA (NT01CX_2144).
Step 2: CDP-diacylglycerol => Phosphatidylserine. CDP-diacylglycerol + L-Serine <=> CMP + Phosphatidylserine (R01800, EC 2.7.8.8). Catalysed by CDP-diacylglycerol---serine O-phosphatidyltransferase: pssA (NT01CX_1384).
Step 3: Phosphatidylserine => Phosphatidylethanolamine. Phosphatidylserine <=> Phosphatidylethanolamine + CO2 (R02055, EC 4.1.1.65). Catalysed by phosphatidylserine decarboxylase: NT01CX_0831.

[Further reactions]
* 1,2-Diacyl-sn-glycerol => Phosphatidate. ATP + 1,2-Diacyl-sn-glycerol <=> ADP + Phosphatidate (R02240, EC 2.7.1.107). Catalysed by diacylglycerol kinase (ATP): dgkA (NT01CX_0045).
* Phosphatidylcholine => Choline phosphate + 1,2-Diacyl-sn-glycerol. Phosphatidylcholine + H2O <=> 1,2-Diacyl-sn-glycerol + Choline phosphate (R01312, EC 3.1.4.3). Catalysed by phospholipase C: NT01CX_1638; phospholipase C / alpha-toxin: NT01CX_0979.
* sn-Glycero-3-phosphocholine => sn-Glycerol 3-phosphate + Choline. sn-Glycero-3-phosphocholine + H2O <=> Choline + sn-Glycerol 3-phosphate (R01030, EC 3.1.4.46). Catalysed by glycerophosphoryl diester phosphodiesterase: NT01CX_0833, NT01CX_0196.
* 1-Acyl-sn-glycerol 3-phosphate => Phosphatidate. Phosphatidate + CoA <=> 1-Acyl-sn-glycerol 3-phosphate + Acyl-CoA (R02241, EC 2.3.1.51). Catalysed by 1-acyl-sn-glycerol-3-phosphate acyltransferase: NT01CX_1393, NT01CX_0141.
* sn-Glycerol 3-phosphate <=> Glycerone phosphate. sn-Glycerol 3-phosphate + FAD <=> Glycerone phosphate + FADH2 (R00848, EC 1.1.5.3). Catalysed by glycerol-3-phosphate dehydrogenase: NT01CX_0612.
* Phosphatidylethanolamine => Ethanolamine phosphate + 1,2-Diacyl-sn-glycerol. Phosphatidylethanolamine + H2O <=> 1,2-Diacyl-sn-glycerol + Ethanolamine phosphate (R02052, EC 3.1.4.3). Catalysed by phospholipase C: NT01CX_1638; phospholipase C / alpha-toxin: NT01CX_0979.
* sn-Glycero-3-phosphoethanolamine => Ethanolamine + sn-Glycerol 3-phosphate. sn-Glycero-3-phosphoethanolamine + H2O <=> Ethanolamine + sn-Glycerol 3-phosphate (R01470, EC 3.1.4.46). Catalysed by glycerophosphoryl diester phosphodiesterase: NT01CX_0833, NT01CX_0196.
* CDP-diacylglycerol => Phosphatidylglycerophosphate. CDP-diacylglycerol + sn-Glycerol 3-phosphate <=> CMP + Phosphatidylglycerophosphate (R01801, EC 2.7.8.5). Catalysed by CDP-diacylglycerol---glycerol-3-phosphate 3-phosphatidyltransferase: pgsA (NT01CX_2124).
* Phosphatidylglycerol => 1,2-Diacyl-sn-glycerol + 1,2-Diacyl-sn-glycerol. Phosphatidylglycerol + H2O <=> 1,2-Diacyl-sn-glycerol + sn-Glycerol 3-phosphate (R02027, EC 3.1.4.3). Catalysed by phospholipase C: NT01CX_1638; phospholipase C / alpha-toxin: NT01CX_0979.
* Phosphatidylglycerol => Cardiolipin. 2 Phosphatidylglycerol <=> Cardiolipin + Glycerol (R07390, EC 2.7.8.-). Catalysed by cardiolipin synthase A/B: NT01CX_1068.

[Modules complete in this genome]
* Phosphatidylethanolamine (PE) biosynthesis, PA => PS => PE (M00093)
